A KEGG organism pathway
Organism: Acidothermus cellulolyticus (Prokaryotes > Bacteria > Actinomycetota > Acidothermus)
Projected from a reference pathway through KEGG orthologs, so not all of it need apply to this organism.

Interactions and regulation (reference wiring, genes placed by orthology):
  Key: -> activation, -| inhibition, => induced expression, =| repressed expression, --- binding, -+- dissociation, ..> indirect effect, -/- lost interaction, ... state change.
  Orthophosphate is linked to the complex of Acel_0094 [pstB] + Acel_0093 [pstA] + Acel_0092 [pstC] + Acel_0091 [pstS] (relation type not given)
  Lipopolysaccharide is linked to the complex of Acel_0421 [wzt] + Acel_0420 [wzm] (relation type not given)
  Lipo-oligosaccharide is linked to the complex of Acel_0744 [nodI] + Acel_0745 [nodJ]/Acel_0746 [nodJ] (relation type not given)
  Spermidine/Putrescine is linked to the complex of Acel_1284 [potA] + Acel_1282 [potB] + Acel_1281 [potC] + Acel_1283 [potD] (relation type not given)
  Molybdate is linked to the complex of Acel_2038 [modC] + Acel_2039 [modB] + Acel_2040 [modA] (relation type not given)
  Maltose/Maltodextrin is linked to Acel_0558 [msmX] (relation type not given)
  Galactose oligosaccharide/Cyclomaltodextrin/Maltodextrin is linked to Acel_0558 [msmX] (relation type not given)
  L-Valine/L-Leucine/L-Isoleucine is linked to the complex of Acel_0910 [livF]/Acel_1086 [livF] + Acel_0909 [livG]/Acel_1085 [livG] + Acel_1084 [livM] + Acel_0907 [livH]/Acel_1083 [livH] + Acel_0906 [livK]/Acel_1082 [livK] (relation type not given)
  Melibiose/Raffinose/Isomaltotriose is linked to the complex of Acel_0558 [msmX] + Acel_0436 [msmG]/Acel_1362 [msmG]/Acel_2047 [msmG] + Acel_0435 [msmF]/Acel_1361 [msmF]/Acel_2048 [msmF] + Acel_0434 [msmE]/Acel_1360 [msmE]/Acel_2049 [msmE] (relation type not given)
  Mannitol/D-Sorbitol is linked to Acel_0558 [msmX] (relation type not given)
  Sucrose/Maltose/alpha,alpha-Trehalose is linked to Acel_0558 [msmX] (relation type not given)
  Glutathione is linked to the complex of Acel_1119 [gsiA] + Acel_1118 [gsiD] + Acel_1117 [gsiC] + Acel_1116 [gsiB] (relation type not given)
  Cellobiose is linked to the complex of Acel_0558 [msmX] + Acel_0132 [cebG] + Acel_0131 [cebF] + Acel_0130 [cebE] (relation type not given)
  alpha-1,5-L-Arabinobiose/alpha-1,5-L-Arabinotriose/alpha-1,5-L-Arabinotetraose is linked to Acel_0558 [msmX] (relation type not given)
  Chitobiose is linked to the complex of Acel_0554 [dasC] + Acel_0553 [dasB] + Acel_0552 [dasA] + Acel_0558 [msmX] (relation type not given)
  D-Glucose/D-Mannose is linked to Acel_0558 [msmX] (relation type not given)
  D-Xylose is linked to the complex of Acel_1131 [xylG] + Acel_1130 [xylH] + Acel_1132 [xylF] (relation type not given)
  AI-2/D-Ribose/D-Xylose is linked to the complex of Acel_0578 [rbsA]/Acel_1050 [rbsA] + Acel_0579 [rbsC]/Acel_0580 [rbsC]/Acel_1049 [rbsC] + Acel_0577 [rbsB]/Acel_1051 [rbsB] (relation type not given)
  Biotin is linked to Acel_1671 [bioY] (relation type not given)
  D-Fructose is linked to the complex of Acel_0717 [frcA] + Acel_0718 [frcC] + Acel_0719 [frcB] (relation type not given)
  Biotin is linked to the complex of Acel_0944 [ecfT] + Acel_1671 [bioY] (relation type not given)

Genes:
  Acel_2040: molybdenum ABC transporter, periplasmic molybdate-binding protein [K02020]
  Acel_2039: NifC-like ABC-type porter [K02018]
  Acel_2038: ABC transporter related protein [K02017; EC 7.3.2.5]
  Acel_1283: Twin-arginine translocation pathway signal [K11069]
  Acel_1281: binding-protein-dependent transport systems inner membrane component [K11070]
  Acel_1282: binding-protein-dependent transport systems inner membrane component [K11071]
  Acel_1284: spermidine/putrescine ABC transporter ATPase subunit [K11072; EC 7.6.2.11]
  Acel_0558: carbohydrate ABC transporter ATP-binding protein, CUT1 family [K10112; EC 7.5.2.-]
  Acel_0434: carbohydrate ABC transporter substrate-binding protein, CUT1 family [K10117]
  Acel_1360: carbohydrate ABC transporter substrate-binding protein, CUT1 family [K10117]
  Acel_2049: carbohydrate ABC transporter substrate-binding protein, CUT1 family [K10117]
  Acel_0435: carbohydrate ABC transporter membrane protein 1, CUT1 family [K10118]
  Acel_1361: carbohydrate ABC transporter membrane protein 1, CUT1 family [K10118]
  Acel_2048: carbohydrate ABC transporter membrane protein 1, CUT1 family [K10118]
  Acel_0436: carbohydrate ABC transporter membrane protein 2, CUT1 family [K10119]
  Acel_1362: carbohydrate ABC transporter membrane protein 2, CUT1 family [K10119]
  Acel_2047: carbohydrate ABC transporter membrane protein 2, CUT1 family [K10119]
  Acel_0130: carbohydrate ABC transporter substrate-binding protein, CUT1 family [K10240]
  Acel_0131: carbohydrate ABC transporter membrane protein 1, CUT1 family [K10241]
  Acel_0132: carbohydrate ABC transporter membrane protein 2, CUT1 family [K10242]
  Acel_0552: carbohydrate ABC transporter substrate-binding protein, CUT1 family [K17329]
  Acel_0553: carbohydrate ABC transporter membrane protein 1, CUT1 family [K17330]
  Acel_0554: carbohydrate ABC transporter membrane protein 2, CUT1 family [K17331]
  Acel_0577: monosaccharide ABC transporter substrate-binding protein, CUT2 family [K10439]
  Acel_1051: monosaccharide ABC transporter substrate-binding protein, CUT2 family [K10439]
  Acel_0579: monosaccharide ABC transporter membrane protein, CUT2 family [K10440]
  Acel_0580: monosaccharide ABC transporter membrane protein, CUT2 family [K10440]
  Acel_1049: monosaccharide ABC transporter membrane protein, CUT2 family [K10440]
  Acel_0578: monosaccharide ABC transporter ATP-binding protein, CUT2 family [K10441; EC 7.5.2.7]
  Acel_1050: monosaccharide ABC transporter ATP-binding protein, CUT2 family [K10441; EC 7.5.2.7]
  Acel_1132: monosaccharide ABC transporter substrate-binding protein, CUT2 family [K10543]
  Acel_1130: inner-membrane translocator [K10544]
  Acel_1131: monosaccharide ABC transporter ATP-binding protein, CUT2 family [K10545; EC 7.5.2.10]
  Acel_0719: monosaccharide ABC transporter substrate-binding protein, CUT2 family [K10552]
  Acel_0718: monosaccharide ABC transporter membrane protein, CUT2 family [K10553]
  Acel_0717: monosaccharide ABC transporter ATP-binding protein, CUT2 family [K10554]
  Acel_0091: phosphate ABC transporter substrate-binding protein, PhoT family [K02040]
  Acel_0092: phosphate ABC transporter membrane protein 1, PhoT family [K02037]
  Acel_0093: phosphate ABC transporter membrane protein 2, PhoT family [K02038]
  Acel_0094: phosphate ABC transporter ATP-binding protein, PhoT family [K02036; EC 7.3.2.1]
  Acel_0906: amino acid/amide ABC transporter substrate-binding protein, HAAT family [K01999]
  Acel_1082: amino acid/amide ABC transporter substrate-binding protein, HAAT family [K01999]
  Acel_0907: amino acid/amide ABC transporter membrane protein 1, HAAT family [K01997]
  Acel_1083: amino acid/amide ABC transporter membrane protein 1, HAAT family [K01997]
  Acel_1084: amino acid/amide ABC transporter membrane protein 2, HAAT family [K01998]
  Acel_0909: amino acid/amide ABC transporter ATP-binding protein 1, HAAT family [K01995]
  Acel_1085: amino acid/amide ABC transporter ATP-binding protein 1, HAAT family [K01995]
  Acel_0910: amino acid/amide ABC transporter ATP-binding protein 2, HAAT family [K01996]
  Acel_1086: amino acid/amide ABC transporter ATP-binding protein 2, HAAT family [K01996]
  Acel_1116: extracellular solute-binding protein, family 5 [K13889]
  Acel_1117: binding-protein-dependent transport systems inner membrane component [K13890]
  Acel_1118: binding-protein-dependent transport systems inner membrane component [K13891]
  Acel_1119: oligopeptide/dipeptide ABC transporter, ATPase subunit [K13892]
  Acel_1671: BioY protein [K03523]
  Acel_0944: cobalt transport protein [K16785]
  Acel_0420: ABC-2 type transporter [K09690]
  Acel_0421: ABC transporter related protein [K09691; EC 7.5.2.14]
  Acel_0745: ABC-2 type transporter [K09694]
  Acel_0746: ABC-2 type transporter [K09694]
  Acel_0744: ABC transporter related protein [K09695]
  Acel_1730: cell division protein FtsX [K09811]
  Acel_1731: cell division ATP-binding protein FtsE [K09812]
  Acel_0597: ABC transporter related protein [K16012]
  Acel_0598: ABC transporter related protein [K16013]

The pathway described above: ABC transporters - Acidothermus cellulolyticus
KEGG pathway ace02010
Class: Environmental Information Processing > Membrane transport
